L-cysteine biosynthesis in Roseovarius mucosus

Class: Amino-acid biosynthesis. Proteins placed by automatic annotation (unreviewed entries).

Sub-pathway: L-cysteine from L-serine
Step 1 of 2: serine O-acetyltransferase (EC 2.3.1.30). Genes: cysE (ROSMUCSMR3_01080, A0A1V0RLN7)
  L-serine + acetyl-CoA = O-acetyl-L-serine + CoA [RHEA:24560]
